# Other glycan degradation - Boudabousia tangfeifanii
KEGG pathway avu00511
Organism: Boudabousia tangfeifanii (Prokaryotes > Bacteria > Actinomycetota > Boudabousia)
Projected from a reference pathway through KEGG orthologs, so not all of it need apply to this organism.
Class: Metabolism > Glycan biosynthesis and metabolism

Genes
* BK816_02265: hypothetical protein [K01186; EC 3.2.1.18]
* BK816_02270: hypothetical protein [K01186; EC 3.2.1.18]
* BK816_08405: hypothetical protein [K01186; EC 3.2.1.18]
* BK816_04080: hypothetical protein [K01190; EC 3.2.1.23]
* BK816_01550: hypothetical protein [K12373; EC 3.2.1.52]
* BK816_06125: hypothetical protein [K12373; EC 3.2.1.52]
* BK816_07350: hypothetical protein [K12373; EC 3.2.1.52]
* BK816_07755: alpha-L-fucosidase [K01206; EC 3.2.1.51]
